Minicystis-rosea (paromita98/RECONSTRUCTION-OF-GENOME-SCALE-METABOLIC-MODEL): octanoyl-[acyl-carrier protein] biosynthesis (mitochondria, yeast)
Organism: Minicystis rosea
47 reactions and 12 genes.

1. (3R)-3-Hydroxybutanoyl-[acyl-carrier-protein] hydro-lyase (rxn05329_c0), EC 4.2.1.59, 4.2.1.58, 4.2.1.60, 4.2.1.61
   (R)-3-Hydroxybutanoyl-[acyl-carrier protein] → H2O + But-2-enoyl-[acyl-carrier protein]  (cytosol)
   KEGG R04428; MetaNetX MNXR94886

2. 3-hydroxyacyl-[acyl-carrier-protein] dehydratase (n-C4:0) (rxn07981_c0), EC 4.2.1.59, 4.2.1.58, 4.2.1.60, 4.2.1.61
   (R)-3-Hydroxyacyl-[acyl-carrier protein] ⇌ H2O + But-2-enoyl-[acyl-carrier protein]  (cytosol)

3. (3R)-3-Hydroxybutanoyl-[acyl-carrier-protein] hydro-lyase (rxn05330_c0), EC 2.3.1.86
   D-3-Hydroxyhexanoyl-[acp] ⇌ H2O + (2E)-Hexenoyl-[acp]  (cytosol)
   Genes: NZ_CP016211_1_13304001_13305551 or NZ_CP016211_1_13551650_13550145 or NZ_CP016211_1_3178756_3177104 or NZ_CP016211_1_5282130_5280631 or NZ_CP016211_1_8035431_8036960 or NZ_CP016211_1_8438867_8440465 or NZ_CP016211_1_9373393_9375018
   KEGG R04954; MetaNetX MNXR94887

4. Hexanoyl-[acyl-carrier protein]:oxoacyl- and enoyl-reducing and thioester-hydrolysing) (rxn05357_c0), EC 2.3.1.86, 2.3.1.85
   H+ + NADPH + (2E)-Hexenoyl-[acp] → NADP + Hexanoyl-ACP  (cytosol)
   Genes: NZ_CP016211_1_13304001_13305551 or NZ_CP016211_1_13551650_13550145 or NZ_CP016211_1_3178756_3177104 or NZ_CP016211_1_5282130_5280631 or NZ_CP016211_1_8035431_8036960 or NZ_CP016211_1_8438867_8440465 or NZ_CP016211_1_9373393_9375018
   KEGG R04956; MetaNetX MNXR109247

5. hexanoyl-[acyl-carrier protein]:malonyl-[acyl-carrier-protein] C-acyltransferase (decarboxylating) (rxn05350_c0), EC 2.3.1.86
   H+ + Hexanoyl-ACP + Malonyl-acyl-carrierprotein- → CO2 + 3-oxooctanoyl-acp + ACP  (cytosol)
   Genes: NZ_CP016211_1_13304001_13305551 or NZ_CP016211_1_13551650_13550145 or NZ_CP016211_1_13983376_13982402 or NZ_CP016211_1_3178756_3177104 or NZ_CP016211_1_3443720_3442746 or NZ_CP016211_1_5282130_5280631 or NZ_CP016211_1_5654920_5653655 or NZ_CP016211_1_5961538_5960567 or NZ_CP016211_1_8035431_8036960 or NZ_CP016211_1_8438867_8440465 or NZ_CP016211_1_9373393_9375018
   KEGG R04957; MetaNetX MNXR109248

6. (3R)-3-Hydroxyoctanoyl-[acyl-carrier-protein]:NADP+ oxidoreductase (rxn05341_c0), EC 2.3.1.86
   NADP + (R)-3-Hydroxyoctanoyl-[acyl-carrier protein] ⇌ H+ + NADPH + 3-oxooctanoyl-acp  (cytosol)
   Genes: NZ_CP016211_1_13304001_13305551 or NZ_CP016211_1_13551650_13550145 or NZ_CP016211_1_3178756_3177104 or NZ_CP016211_1_3427563_3426823 or NZ_CP016211_1_5282130_5280631 or NZ_CP016211_1_8035431_8036960 or NZ_CP016211_1_8438867_8440465 or NZ_CP016211_1_9373393_9375018
   KEGG R04536; MetaNetX MNXR94953

7. (3R)-3-Hydroxypalmitoyl-[acyl-carrier-protein] hydro-lyase (rxn05332_c0), EC 2.3.1.86
   R-3-hydroxypalmitoyl-acyl-carrierprotein- ⇌ H2O + (2E)-Hexadecenoyl-[acp]  (cytosol)
   Genes: NZ_CP016211_1_13304001_13305551 or NZ_CP016211_1_13551650_13550145 or NZ_CP016211_1_3178756_3177104 or NZ_CP016211_1_5282130_5280631 or NZ_CP016211_1_8035431_8036960 or NZ_CP016211_1_8438867_8440465 or NZ_CP016211_1_9373393_9375018
   KEGG R04544; MetaNetX MNXR94881

8. trans hexadecenoyl-[acp] reductase (NADPH, B-specific) (rxn08393_c0), EC 1.3.1.10, 1.3.1.104, 1.3.1.39
   H+ + NADPH + (2E)-Hexadecenoyl-[acp] ⇌ NADP + Palmitoyl-ACP  (cytosol)

9. 3-oxoacyl-[acyl-carrier-protein] synthase (n-C18:0) (rxn08001_c0), EC 2.3.1.179, 2.3.1.41
   H+ + Malonyl-acyl-carrierprotein- + Palmitoyl-ACP → CO2 + ACP + 3-Oxooctadecanoyl-[acyl-carrier protein]  (cytosol)
   Genes: NZ_CP016211_1_5654920_5653655

10. 3-oxoacyl-[acyl-carrier-protein] reductase (n-C18:0) (rxn07992_c0), EC 1.1.1.100
   H+ + NADPH + 3-Oxooctadecanoyl-[acyl-carrier protein] ⇌ NADP + R-3-Hydroxyoctadecanoyl-acyl-carrierprotein-  (cytosol)
   Genes: NZ_CP016211_1_3427563_3426823

11. 3-hydroxyacyl-[acyl-carrier-protein] dehydratase (n-C18:0) (rxn07979_c0), EC 4.2.1.59, 4.2.1.58, 4.2.1.60, 4.2.1.61
   R-3-Hydroxyoctadecanoyl-acyl-carrierprotein- → H2O + trans-octadec-2-enoyl-[acyl-carrier protein]  (cytosol)
   KEGG R07764; MetaNetX MNXR94883

12. (3R)-3-Hydroxybutanoyl-[acyl-carrier-protein] hydro-lyase (rxn05334_c0), EC 2.3.1.86
   (R)-3-Hydroxyoctanoyl-[acyl-carrier protein] → H2O + (2E)-Octenoyl-[acp]  (cytosol)
   Genes: NZ_CP016211_1_13304001_13305551 or NZ_CP016211_1_13551650_13550145 or NZ_CP016211_1_3178756_3177104 or NZ_CP016211_1_5282130_5280631 or NZ_CP016211_1_8035431_8036960 or NZ_CP016211_1_8438867_8440465 or NZ_CP016211_1_9373393_9375018
   KEGG R04537; MetaNetX MNXR94888

13. Octanoyl-[acyl-carrier protein]:malonyl-CoA C-acyltransferase(decarboxylating, oxoacyl- and enoyl-reducing and thioester-hydrolysing) (rxn05352_c0), EC 2.3.1.86, 2.3.1.85
   H+ + NADPH + (2E)-Octenoyl-[acp] → NADP + Octanoyl-ACP  (cytosol)
   Genes: NZ_CP016211_1_13304001_13305551 or NZ_CP016211_1_13551650_13550145 or NZ_CP016211_1_3178756_3177104 or NZ_CP016211_1_5282130_5280631 or NZ_CP016211_1_8035431_8036960 or NZ_CP016211_1_8438867_8440465 or NZ_CP016211_1_9373393_9375018
   KEGG R04959; MetaNetX MNXR109250

14. Octanoyl-[acyl-carrier protein]:malonyl-[acyl-carrier-protein] C-acyltransferase (decarboxylating) (rxn05343_c0), EC 2.3.1.86
   H+ + Octanoyl-ACP + Malonyl-acyl-carrierprotein- → CO2 + 3-oxodecanoyl-acp + ACP  (cytosol)
   Genes: NZ_CP016211_1_13304001_13305551 or NZ_CP016211_1_13551650_13550145 or NZ_CP016211_1_13983376_13982402 or NZ_CP016211_1_3178756_3177104 or NZ_CP016211_1_3443720_3442746 or NZ_CP016211_1_5282130_5280631 or NZ_CP016211_1_5654920_5653655 or NZ_CP016211_1_5961538_5960567 or NZ_CP016211_1_8035431_8036960 or NZ_CP016211_1_8438867_8440465 or NZ_CP016211_1_9373393_9375018
   KEGG R04960; MetaNetX MNXR109251

15. (3R)-3-Hydroxydecanoyl-[acyl-carrier-protein]:NADP+ oxidoreductase (rxn05338_c0), EC 2.3.1.86
   H+ + NADPH + 3-oxodecanoyl-acp → NADP + (R)-3-Hydroxydecanoyl-[acyl-carrier protein]  (cytosol)
   Genes: NZ_CP016211_1_13304001_13305551 or NZ_CP016211_1_13551650_13550145 or NZ_CP016211_1_3178756_3177104 or NZ_CP016211_1_3427563_3426823 or NZ_CP016211_1_5282130_5280631 or NZ_CP016211_1_8035431_8036960 or NZ_CP016211_1_8438867_8440465 or NZ_CP016211_1_9373393_9375018
   KEGG R04534; MetaNetX MNXR94941

16. (3R)-3-Hydroxybutanoyl-[acyl-carrier-protein] hydro-lyase (rxn05333_c0), EC 2.3.1.86
   (R)-3-Hydroxydecanoyl-[acyl-carrier protein] ⇌ H2O + (2E)-Decenoyl-[acp]  (cytosol)
   Genes: NZ_CP016211_1_13304001_13305551 or NZ_CP016211_1_13551650_13550145 or NZ_CP016211_1_3178756_3177104 or NZ_CP016211_1_5282130_5280631 or NZ_CP016211_1_8035431_8036960 or NZ_CP016211_1_8438867_8440465 or NZ_CP016211_1_9373393_9375018
   KEGG R04535; MetaNetX MNXR94876

17. (3R)-3-Hydroxypalmitoyl-[acyl-carrier-protein] hydro-lyase (rxn05335_c0), EC 2.3.1.86
   HMA ⇌ H2O + (2E)-Tetradecenoyl-[acp]  (cytosol)
   Genes: NZ_CP016211_1_13304001_13305551 or NZ_CP016211_1_13551650_13550145 or NZ_CP016211_1_3178756_3177104 or NZ_CP016211_1_5282130_5280631 or NZ_CP016211_1_8035431_8036960 or NZ_CP016211_1_8438867_8440465 or NZ_CP016211_1_9373393_9375018
   KEGG R04568; MetaNetX MNXR94879

18. (3R)-3-Hydroxypalmitoyl-[acyl-carrier-protein]:NADP+ oxidoreductase (rxn05336_c0), EC 2.3.1.86
   NADP + R-3-hydroxypalmitoyl-acyl-carrierprotein- ⇌ H+ + NADPH + 3-oxohexadecanoyl-acp  (cytosol)
   Genes: NZ_CP016211_1_13304001_13305551 or NZ_CP016211_1_13551650_13550145 or NZ_CP016211_1_3178756_3177104 or NZ_CP016211_1_3427563_3426823 or NZ_CP016211_1_5282130_5280631 or NZ_CP016211_1_8035431_8036960 or NZ_CP016211_1_8438867_8440465 or NZ_CP016211_1_9373393_9375018
   KEGG R04543; MetaNetX MNXR94946

19. (3R)-3-Hydroxyhexanoyl-[acyl-carrier-protein]:NADP+ oxidoreductase (rxn05337_c0), EC 2.3.1.86
   NADP + D-3-Hydroxyhexanoyl-[acp] ⇌ H+ + NADPH + 3-Oxohexanoyl-[acp]  (cytosol)
   Genes: NZ_CP016211_1_13304001_13305551 or NZ_CP016211_1_13551650_13550145 or NZ_CP016211_1_3178756_3177104 or NZ_CP016211_1_3427563_3426823 or NZ_CP016211_1_5282130_5280631 or NZ_CP016211_1_8035431_8036960 or NZ_CP016211_1_8438867_8440465 or NZ_CP016211_1_9373393_9375018
   KEGG R04953; MetaNetX MNXR94952

20. (3R)-3-Hydroxybutanoyl-[acyl-carrier protein]:NADP+ oxidoreductase (rxn05339_c0), EC 2.3.1.86
   NADP + (R)-3-Hydroxybutanoyl-[acyl-carrier protein] ⇌ H+ + NADPH + Acetoacetyl-ACP  (cytosol)
   Genes: NZ_CP016211_1_13304001_13305551 or NZ_CP016211_1_13551650_13550145 or NZ_CP016211_1_3178756_3177104 or NZ_CP016211_1_3427563_3426823 or NZ_CP016211_1_5282130_5280631 or NZ_CP016211_1_8035431_8036960 or NZ_CP016211_1_8438867_8440465 or NZ_CP016211_1_9373393_9375018
   KEGG R04533; MetaNetX MNXR94951

21. (3R)-3-Hydroxydodecanoyl-[acyl-carrier-protein]:NADP+ oxidoreductase (rxn05340_c0), EC 2.3.1.86
   NADP + D-3-Hydroxydodecanoyl-[acp] ⇌ H+ + NADPH + 3-oxododecanoyl-acp  (cytosol)
   Genes: NZ_CP016211_1_13304001_13305551 or NZ_CP016211_1_13551650_13550145 or NZ_CP016211_1_3178756_3177104 or NZ_CP016211_1_3427563_3426823 or NZ_CP016211_1_5282130_5280631 or NZ_CP016211_1_8035431_8036960 or NZ_CP016211_1_8438867_8440465 or NZ_CP016211_1_9373393_9375018
   KEGG R04964; MetaNetX MNXR94942

22. (3R)-3-Hydroxytetradecanoyl-[acyl-carrier-protein]:NADP+ oxidoreductase (rxn05342_c0), EC 2.3.1.86
   NADP + HMA ⇌ H+ + NADPH + 3-oxotetradecanoyl-acp  (cytosol)
   Genes: NZ_CP016211_1_13304001_13305551 or NZ_CP016211_1_13551650_13550145 or NZ_CP016211_1_3178756_3177104 or NZ_CP016211_1_3427563_3426823 or NZ_CP016211_1_5282130_5280631 or NZ_CP016211_1_8035431_8036960 or NZ_CP016211_1_8438867_8440465 or NZ_CP016211_1_9373393_9375018
   KEGG R04566; MetaNetX MNXR94944

23. Tetradecanoyl-[acyl-carrier protein]:malonyl-[acyl-carrier-protein] C-acyltransferase (decarboxylating) (rxn05344_c0), EC 2.3.1.86
   H+ + Myristoyl-ACP + Malonyl-acyl-carrierprotein- → CO2 + 3-oxohexadecanoyl-acp + ACP  (cytosol)
   Genes: NZ_CP016211_1_13304001_13305551 or NZ_CP016211_1_13551650_13550145 or NZ_CP016211_1_13983376_13982402 or NZ_CP016211_1_3178756_3177104 or NZ_CP016211_1_3443720_3442746 or NZ_CP016211_1_5282130_5280631 or NZ_CP016211_1_5654920_5653655 or NZ_CP016211_1_5961538_5960567 or NZ_CP016211_1_8035431_8036960 or NZ_CP016211_1_8438867_8440465 or NZ_CP016211_1_9373393_9375018
   KEGG R04968; MetaNetX MNXR109257

24. butyryl-[acyl-carrier protein]:malonyl-[acyl-carrier-protein] C-acyltransferase (decarboxylating) (rxn05346_c0), EC 2.3.1.86
   H+ + Butyryl-ACP + Malonyl-acyl-carrierprotein- → CO2 + 3-Oxohexanoyl-[acp] + ACP  (cytosol)
   Genes: NZ_CP016211_1_13304001_13305551 or NZ_CP016211_1_13551650_13550145 or NZ_CP016211_1_13983376_13982402 or NZ_CP016211_1_3178756_3177104 or NZ_CP016211_1_3443720_3442746 or NZ_CP016211_1_5282130_5280631 or NZ_CP016211_1_5654920_5653655 or NZ_CP016211_1_5961538_5960567 or NZ_CP016211_1_8035431_8036960 or NZ_CP016211_1_8438867_8440465 or NZ_CP016211_1_9373393_9375018
   KEGG R04952; MetaNetX MNXR109245

25. Acyl-[acyl-carrier-protein]:malonyl-[acyl-carrier-protein] C-acyltransferase (decarboxylating) (rxn05347_c0), EC 2.3.1.86
   H+ + Malonyl-acyl-carrierprotein- + Acetyl-ACP → CO2 + Acetoacetyl-ACP + ACP  (cytosol)
   Genes: NZ_CP016211_1_13304001_13305551 or NZ_CP016211_1_13551650_13550145 or NZ_CP016211_1_13983376_13982402 or NZ_CP016211_1_3178756_3177104 or NZ_CP016211_1_3443720_3442746 or NZ_CP016211_1_5282130_5280631 or NZ_CP016211_1_5654920_5653655 or NZ_CP016211_1_5961538_5960567 or NZ_CP016211_1_8035431_8036960 or NZ_CP016211_1_8438867_8440465 or NZ_CP016211_1_9373393_9375018
   KEGG R04355; MetaNetX MNXR100912

26. Decanoyl-[acyl-carrier protein]:malonyl-[acyl-carrier-protein] C-acyltransferase (decarboxylating) (rxn05348_c0), EC 2.3.1.86
   H+ + Decanoyl-ACP + Malonyl-acyl-carrierprotein- → CO2 + 3-oxododecanoyl-acp + ACP  (cytosol)
   Genes: NZ_CP016211_1_13304001_13305551 or NZ_CP016211_1_13551650_13550145 or NZ_CP016211_1_13983376_13982402 or NZ_CP016211_1_3178756_3177104 or NZ_CP016211_1_3443720_3442746 or NZ_CP016211_1_5282130_5280631 or NZ_CP016211_1_5654920_5653655 or NZ_CP016211_1_5961538_5960567 or NZ_CP016211_1_8035431_8036960 or NZ_CP016211_1_8438867_8440465 or NZ_CP016211_1_9373393_9375018
   KEGG R04963; MetaNetX MNXR109254

27. Dodecanoyl-[acyl-carrier protein]: malonyl-CoA C-acyltransferase(decarboxylating, oxoacyl- and enoyl-reducing and thioester-hydrolysing) (rxn05355_c0), EC 2.3.1.86, 2.3.1.85
   H+ + NADPH + (2E)-Dodecenoyl-[acp] → NADP + Dodecanoyl-ACP  (cytosol)
   Genes: NZ_CP016211_1_13304001_13305551 or NZ_CP016211_1_13551650_13550145 or NZ_CP016211_1_3178756_3177104 or NZ_CP016211_1_5282130_5280631 or NZ_CP016211_1_8035431_8036960 or NZ_CP016211_1_8438867_8440465 or NZ_CP016211_1_9373393_9375018
   KEGG R04725; MetaNetX MNXR109081

28. dodecanoyl-[acyl-carrier-protein]:malonyl-[acyl-carrier-protein] C-acyltransferase (decarboxylating) (rxn05345_c0), EC 2.3.1.86
   H+ + Dodecanoyl-ACP + Malonyl-acyl-carrierprotein- → CO2 + 3-oxotetradecanoyl-acp + ACP  (cytosol)
   Genes: NZ_CP016211_1_13304001_13305551 or NZ_CP016211_1_13551650_13550145 or NZ_CP016211_1_13983376_13982402 or NZ_CP016211_1_3178756_3177104 or NZ_CP016211_1_3443720_3442746 or NZ_CP016211_1_5282130_5280631 or NZ_CP016211_1_5654920_5653655 or NZ_CP016211_1_5961538_5960567 or NZ_CP016211_1_8035431_8036960 or NZ_CP016211_1_8438867_8440465 or NZ_CP016211_1_9373393_9375018
   KEGG R04726; MetaNetX MNXR109082

29. Acyl-[acyl-carrier protein]:NADP+ oxidoreductase (A-specific) (rxn05995_c0), EC 1.3.1.10, 1.3.1.104, 1.3.1.39
   H+ + NADPH + trans-2,3-Dehydroacyl-[acyl-carrier protein] → NADP + Acyl-[acyl-carrier protein]  (cytosol)
   KEGG R01404; MetaNetX MNXR106971

30. (3R)-3-Hydroxypalmitoyl-[acyl-carrier protein] hydro-lyase (rxn06698_c0), EC 4.2.1.59, 4.2.1.58, 4.2.1.60, 4.2.1.61
   R-3-hydroxypalmitoyl-acyl-carrierprotein- ⇌ H2O + 2-Hexadecenoyl-[acyl-carrier protein]  (cytosol)

31. 3-oxoacyl-[acyl-carrier-protein] synthase (n-C12:1) (rxn07997_c0), EC 2.3.1.179, 2.3.1.41
   H+ + Malonyl-acyl-carrierprotein- + cis-dec-3-enoyl-[acyl-carrier protein] → CO2 + ACP + 3-oxo-cis-dodec-5-enoyl-[acyl-carrier protein]  (cytosol)
   Genes: NZ_CP016211_1_5654920_5653655

32. 3-oxoacyl-[acyl-carrier-protein] reductase (n-C12:1) (rxn07987_c0), EC 1.1.1.100
   H+ + NADPH + 3-oxo-cis-dodec-5-enoyl-[acyl-carrier protein] ⇌ NADP + (R)-3-hydroxy-cis-dodec-5-enoyl-[acyl-carrier protein]  (cytosol)
   Genes: NZ_CP016211_1_3427563_3426823

33. 3-hydroxyacyl-[acyl-carrier-protein] dehydratase (n-C12:1) (rxn07976_c0), EC 4.2.1.59, 4.2.1.58, 4.2.1.60, 4.2.1.61
   (R)-3-hydroxy-cis-dodec-5-enoyl-[acyl-carrier protein] → H2O + trans-3-cis-5-dodecenoyl-[acyl-carrier protein]  (cytosol)

34. 3-oxoacyl-[acyl-carrier-protein] synthase (n-C14:1) (rxn07998_c0), EC 2.3.1.179, 2.3.1.41
   H+ + Malonyl-acyl-carrierprotein- + cis-dodec-5-enoyl-[acyl-carrier protein] → CO2 + ACP + 3-oxo-cis-myristol-7-eoyl-[acyl-carrier protein]  (cytosol)
   Genes: NZ_CP016211_1_5654920_5653655

35. 3-oxoacyl-[acyl-carrier-protein] reductase (n-C14:1) (rxn07989_c0), EC 1.1.1.100
   H+ + NADPH + 3-oxo-cis-myristol-7-eoyl-[acyl-carrier protein] ⇌ NADP + (R)-3-hydroxy-cis-myristol-7-eoyl-[acyl-carrier protein]  (cytosol)
   Genes: NZ_CP016211_1_3427563_3426823

36. 3-hydroxyacyl-[acyl-carrier-protein] dehydratase (n-C14:1) (rxn07977_c0), EC 4.2.1.59, 4.2.1.58, 4.2.1.60, 4.2.1.61
   (R)-3-hydroxy-cis-myristol-7-eoyl-[acyl-carrier protein] → H2O + trans-3-cis-7-myristoleoyl-[acyl-carrier protein]  (cytosol)

37. 3-oxoacyl-[acyl-carrier-protein] synthase (n-C16:1) (rxn08000_c0), EC 2.3.1.179, 2.3.1.41
   H+ + Malonyl-acyl-carrierprotein- + Tetradecenoyl-ACP → CO2 + ACP + 3-oxo-cis-palm-9-eoyl-[acyl-carrier protein]  (cytosol)
   Genes: NZ_CP016211_1_5654920_5653655

38. 3-oxoacyl-[acyl-carrier-protein] reductase (n-C16:1) (rxn07991_c0), EC 1.1.1.100
   H+ + NADPH + 3-oxo-cis-palm-9-eoyl-[acyl-carrier protein] ⇌ NADP + (R)-3-hydroxy-cis-palm-9-eoyl-[acyl-carrier protein]  (cytosol)
   Genes: NZ_CP016211_1_3427563_3426823

39. 3-hydroxyacyl-[acyl-carrier-protein] dehydratase (n-C16:1) (rxn07978_c0), EC 4.2.1.59, 4.2.1.58, 4.2.1.60, 4.2.1.61
   (R)-3-hydroxy-cis-palm-9-eoyl-[acyl-carrier protein] → H2O + trans-3-cis-9-palmitoleoyl-[acyl-carrier protein]  (cytosol)

40. 3-oxoacyl-[acyl-carrier-protein] synthase (n-C18:1) (rxn08002_c0), EC 2.3.1.179, 2.3.1.41
   H+ + Malonyl-acyl-carrierprotein- + Hexadecenoyl-ACP → CO2 + ACP + 3-oxo-cis-vacc-11-enoyl-[acyl-carrier protein]  (cytosol)
   Genes: NZ_CP016211_1_5654920_5653655

41. 3-oxoacyl-[acyl-carrier-protein] reductase (n-C18:1) (rxn07993_c0), EC 1.1.1.100
   H+ + NADPH + 3-oxo-cis-vacc-11-enoyl-[acyl-carrier protein] ⇌ NADP + (R)-3-hydroxy-cis-vacc-11-enoyl-[acyl-carrier protein]  (cytosol)
   Genes: NZ_CP016211_1_3427563_3426823

42. 3-hydroxyacyl-[acyl-carrier-protein] dehydratase (n-C18:1) (rxn07980_c0), EC 4.2.1.59, 4.2.1.58, 4.2.1.60, 4.2.1.61
   (R)-3-hydroxy-cis-vacc-11-enoyl-[acyl-carrier protein] → H2O + trans-3-cis-11-vacceoyl-[acyl-carrier protein]  (cytosol)

43. b-ketoacyl synthetase (Iso-C14:0) (rxn13667_c0), EC 2.3.1.179, 2.3.1.41
   12 H+ + 8 NADPH + 4 Malonyl-acyl-carrierprotein- + Iso-C6:0 ACP → 4 CO2 + 4 H2O + 8 NADP + 4 ACP + Iso-C14:0 ACP  (cytosol)
   Genes: NZ_CP016211_1_5654920_5653655

44. b-ketoacyl synthetase (Iso-C15:0) (rxn13668_c0), EC 2.3.1.179, 2.3.1.41
   12 H+ + 8 NADPH + 4 Malonyl-acyl-carrierprotein- + Iso-C7:0 ACP → 4 CO2 + 4 H2O + 8 NADP + 4 ACP + iso-C15:0 ACP  (cytosol)
   Genes: NZ_CP016211_1_5654920_5653655

45. b-ketoacyl synthetase (C15:0) (rxn13669_c0), EC 2.3.1.179, 2.3.1.41
   15 H+ + 10 NADPH + 5 Malonyl-acyl-carrierprotein- + Fatty Acid (n-C5:0 ACP) → 5 CO2 + 5 H2O + 10 NADP + 5 ACP + pentadecanoyl-ACP (n-C15:0ACP)  (cytosol)
   Genes: NZ_CP016211_1_5654920_5653655

46. b-ketoacyl synthetase (Iso-C16:0) (rxn13671_c0), EC 2.3.1.179, 2.3.1.41
   15 H+ + 10 NADPH + 5 Malonyl-acyl-carrierprotein- + Iso-C6:0 ACP → 5 CO2 + 5 H2O + 10 NADP + 5 ACP + Iso-C16:0 ACP  (cytosol)
   Genes: NZ_CP016211_1_5654920_5653655

47. b-ketoacyl synthetase (C17:0) (rxn13673_c0), EC 2.3.1.179, 2.3.1.41
   18 H+ + 12 NADPH + 6 Malonyl-acyl-carrierprotein- + Fatty Acid (n-C5:0 ACP) → 6 CO2 + 6 H2O + 12 NADP + 6 ACP + heptadecanoyl-ACP (n-C17:0ACP)  (cytosol)
   Genes: NZ_CP016211_1_5654920_5653655

Genes: NZ_CP016211_1_13304001_13305551, NZ_CP016211_1_13551650_13550145, NZ_CP016211_1_3178756_3177104, NZ_CP016211_1_5282130_5280631, NZ_CP016211_1_8035431_8036960, NZ_CP016211_1_8438867_8440465, NZ_CP016211_1_9373393_9375018, NZ_CP016211_1_3427563_3426823, NZ_CP016211_1_13983376_13982402, NZ_CP016211_1_3443720_3442746, NZ_CP016211_1_5654920_5653655, NZ_CP016211_1_5961538_5960567